Organism: Aquilegia oxysepala
Source: MapMan bin assignment (PLAZA 5.0)

Unwinding factor (3):
Aqoxy7G01160, Aqoxy7G04037, Aqoxy7G01161

Unwinding factor (2):
Aqoxy5G03723, Aqoxy5G03724

EIF4F unwinding complex (3):
Aqoxy1G01875, Aqoxy3G02578, Aqoxy6G01545

EIF-iso4F unwinding complex (5):
Aqoxy4G01538, Aqoxy2G03728, Aqoxy1G03712, Aqoxy7G03363, Aqoxy1G03714

Poly-A-tail binding factor (6):
Aqoxy6G01254 Aqoxy6G00439 Aqoxy1G01023 Aqoxy5G02010 Aqoxy2G01553 Aqoxy5G01183

RNA-cap-binding factor (1):
Aqoxy2G00517

MapMan bin: Protein biosynthesis > translation initiation > mRNA loading
Identifier: 17.4.2
Parent bin: Protein biosynthesis > translation initiation
Child terms with annotated genes: Protein biosynthesis > translation initiation > mRNA loading > mRNA unwinding factor (eIF4A) (3); Protein biosynthesis > translation initiation > mRNA loading > mRNA unwinding factor (eIF4B) (2); Protein biosynthesis > translation initiation > mRNA loading > eIF4F mRNA unwinding complex (3); Protein biosynthesis > translation initiation > mRNA loading > eIF-iso4F unwinding complex (5); Protein biosynthesis > translation initiation > mRNA loading > mRNA poly-A-tail binding factor (PABP) (6); Protein biosynthesis > translation initiation > mRNA loading > RNA-cap-binding factor (4EHP) (1)
